RNA processing > pre-mRNA splicing > spliceosome assembly and disassembly > RNA helicase activities > RNA helicase (Prp16)
Cardamine hirsuta, MapMan bin assignment (PLAZA 5.0)

Identifier: 16.2.7.1.6
Parent bin: RNA processing > pre-mRNA splicing > spliceosome assembly and disassembly > RNA helicase activities

Genes assigned to this bin (1):
- CARHR200450
